Pyruvate fermentation to lactate in Butyricicoccus pullicaecorum 1.2

Class: Fermentation. Proteins placed by automatic annotation (unreviewed entries).

Sub-pathway: (S)-lactate from pyruvate
Step 1 of 1: L-lactate dehydrogenase (EC 1.1.1.27). Genes: ldh (HMPREF1526_00194, R8W3L5), ldh (HMPREF1526_01455, R8W5K8)
  (S)-lactate + NAD(+) = pyruvate + NADH + H(+) [RHEA:23444]
